Organism: Phocaeicola salanitronis DSM 18170, genome GCF_000190575.1 (Bacteroidota); 1 of 17 orthologous groups of one pathway present.

- Ycf3, Photosystem I assembly protein Ycf3, contains TPR repeats (COG5713): BACSA_RS02970 (WP_013616643.1, 231 aa)
Not found in this genome: PsaA (COG5701), PsaB (COG5702), PsaC (COG5703), PsaD (COG5704), PsaE (COG5705), PsaF (COG5706), PsaI (COG5707), PsaJ (COG5708), PsaK (COG5709), PsaL (COG5710), PsaM (COG5711), Ycf4 (COG5712), Ycf37 (COG5714), Ycf33 (COG5715), LHCA5 (COG5743), PsaX (COG5745)

Pathway or system: Photosystem I.
